A KEGG organism pathway
Organism: Eucyclogobius newberryi (tidewater goby) (Eukaryotes > Animals > Fishes > other Teleostei)
Derived from the reference map by orthology, which does not show that the pathway is active here.

[Reaction sequence 1 (genes listed for only part of it)]
1. L-Glutamate => L-Glutamyl-tRNA(Glu). tRNA(Glu) + L-Glutamate + ATP <=> L-Glutamyl-tRNA(Glu) + Diphosphate + AMP (R05578, EC 6.1.1.17). Catalysed by glutamyl-tRNA synthetase: ears2 (140378295); bifunctional glutamyl/prolyl-tRNA synthetase: eprs1 (140381743).
2. L-Glutamyl-tRNA(Glu) => (S)-4-Amino-5-oxopentanoate. Reaction R04109. No gene is listed for this step.
3. (S)-4-Amino-5-oxopentanoate => 5-Aminolevulinate. Reaction R02272. No gene is listed for this step.
4. 5-Aminolevulinate => Porphobilinogen. 2 5-Aminolevulinate <=> Porphobilinogen + 2 H2O (R00036, EC 4.2.1.24). Catalysed by porphobilinogen synthase: alad (140367425).
5. Porphobilinogen => Hydroxymethylbilane. 4 Porphobilinogen + H2O <=> Hydroxymethylbilane + 4 Ammonia (R00084, EC 2.5.1.61). Catalysed by hydroxymethylbilane synthase: 140367806.
6. Hydroxymethylbilane => Uroporphyrinogen III. Reaction R03165. No gene is listed for this step.
7. Uroporphyrinogen III => Coproporphyrinogen III. Uroporphyrinogen III <=> Coproporphyrinogen III + 4 CO2 (R03197, EC 4.1.1.37). Catalysed by uroporphyrinogen decarboxylase: urod (140356172).
8. Coproporphyrinogen III => Protoporphyrinogen IX. Coproporphyrinogen III + Oxygen <=> Protoporphyrinogen IX + 2 CO2 + 2 H2O (R03220, EC 1.3.3.3). Catalysed by coproporphyrinogen III oxidase: cpox (140353556).
9. Protoporphyrinogen IX => Protoporphyrin. Protoporphyrinogen IX + 3 Oxygen <=> Protoporphyrin + 3 Hydrogen peroxide (R03222, EC 1.3.3.4). Catalysed by protoporphyrinogen/coproporphyrinogen III oxidase: ppox (140374313).
10. Protoporphyrin => Heme. Protoporphyrin + Fe2+ <=> Heme + 2 H+ (R00310, EC 4.98.1.1). Catalysed by protoporphyrin/coproporphyrin ferrochelatase: fech (140367448).

[Reaction sequence 2 (genes listed for only part of it)]
1. L-Glutamyl-tRNA(Glu) => (S)-4-Amino-5-oxopentanoate. Reaction R04109. No gene is listed for this step.
2. (S)-4-Amino-5-oxopentanoate => 5-Aminolevulinate. Reaction R02272. No gene is listed for this step.
3. 5-Aminolevulinate => Porphobilinogen. Reaction R00036 (alad), as in step 4 of reaction sequence 1.
4. Porphobilinogen => Hydroxymethylbilane. Reaction R00084 (140367806), as in step 5 of reaction sequence 1.
5. Hydroxymethylbilane => Uroporphyrinogen III. Reaction R03165. No gene is listed for this step.
6. Uroporphyrinogen III => Coproporphyrinogen III. Reaction R03197 (urod), as in step 7 of reaction sequence 1.
7. Coproporphyrinogen III => Coproporphyrin III. Coproporphyrinogen III + 3 Oxygen <=> Coproporphyrin III + 3 Hydrogen peroxide (R04178, EC 1.3.3.15). Catalysed by protoporphyrinogen/coproporphyrinogen III oxidase: ppox.
8. Coproporphyrin III => Fe-coproporphyrin III. Fe-coproporphyrin III + 2 H+ <=> Coproporphyrin III + Fe2+ (R11329, EC 4.99.1.9). Catalysed by protoporphyrin/coproporphyrin ferrochelatase: fech.
9. Fe-coproporphyrin III => Heme. Reaction R11522. No gene is listed for this step.

[Further reactions]
* Cob(II)yrinate a,c diamide => Adenosyl cobyrinate a,c diamide. 2 ATP + 2 Cob(II)yrinate a,c diamide + [Reduced NADPH---hemoprotein reductase] <=> 2 Triphosphate + 2 Adenosyl cobyrinate a,c diamide + [Oxidized NADPH---hemoprotein reductase] (R12184, EC 2.5.1.17). Catalysed by cob(I)alamin adenosyltransferase: mmab (140347032).
* Glycine => 5-Aminolevulinate. Succinyl-CoA + Glycine <=> 5-Aminolevulinate + CoA + CO2 (R00830, EC 2.3.1.37). Catalysed by 5-aminolevulinate synthase: alas2 (140362624), 140362770, alas1 (140366029).
* Cob(I)yrinate a,c diamide => Adenosyl cobyrinate a,c diamide. Cob(I)yrinate a,c diamide + ATP <=> Adenosyl cobyrinate a,c diamide + Triphosphate (R05220, EC 2.5.1.17). Catalysed by cob(I)alamin adenosyltransferase: mmab.
* Uroporphyrinogen I => Coproporphyrinogen I. Uroporphyrinogen I <=> Coproporphyrinogen I + 4 CO2 (R04972, EC 4.1.1.37). Catalysed by uroporphyrinogen decarboxylase: urod.
* Heme <=> Biliverdin + Fe2+. Heme + 3 [Reduced NADPH---hemoprotein reductase] + 3 Oxygen <=> Biliverdin + CO + Fe2+ + 3 [Oxidized NADPH---hemoprotein reductase] + 3 H2O (R00311, EC 1.14.14.18). Catalysed by heme oxygenase 1: hmox1a (140358570), 140377677.
* Fe2+ => Fe3+. Oxygen + 4 Fe2+ + 4 H+ <=> 4 Fe3+ + 2 H2O (R00078, EC 1.16.3.1). Catalysed by ferritin heavy chain: 140368623; ceruloplasmin: cp (140354411); hephaestin: hephl1b (140360746); frataxin: fxn (140347497).
* Biliverdin => Bilirubin. Bilirubin + NAD+ <=> Biliverdin + NADH + H+ (R02391, EC 1.3.1.24). Catalysed by biliverdin reductase: blvra (140355940); biliverdin reductase / flavin reductase: blvrb (140373236).
* Bilirubin => Bilirubin beta-diglucuronide. 2 UDP-glucuronate + Bilirubin <=> 2 UDP + Bilirubin beta-diglucuronide (R02389, EC 2.4.1.17). Catalysed by glucuronosyltransferase: 140347005, 140347162, 140355820, 140359914, 140359915, 140360614, 140368939, 140371639.
* Bilirubin beta-diglucuronide => D-Urobilinogen. Bilirubin beta-diglucuronide + 2 H2O + 3 Reduced acceptor <=> D-Urobilinogen + 2 D-Glucuronate + 3 Acceptor (R04979, EC 3.2.1.31). Catalysed by beta-glucuronidase: gusb (140361073).
* Biliverdin => Bilirubin. Bilirubin + NADP+ <=> Biliverdin + NADPH + H+ (R02393, EC 1.3.1.24). Catalysed by biliverdin reductase: blvra; biliverdin reductase / flavin reductase: blvrb.
* Heme => Cytochrome c. Cytochrome c <=> Apocytochrome c + Heme (R02480, EC 4.4.1.17). Catalysed by cytochrome c heme-lyase: hccsb (140364825).
* Heme => Heme O. Heme + H2O + trans,trans-Farnesyl diphosphate <=> Heme O + Diphosphate (R07411, EC 2.5.1.141). Catalysed by heme o synthase: cox10 (140368609).
* Heme O => Heme A. Heme O + H2O + 2 Acceptor <=> Heme A + 2 Reduced acceptor (R07412, EC 1.17.99.9). Catalysed by heme a synthase: cox15 (140351149).
* Cob(I)alamin => Cobamide coenzyme. ATP + Cob(I)alamin <=> Triphosphate + Cobamide coenzyme (R01492, EC 2.5.1.17). Catalysed by cob(I)alamin adenosyltransferase: mmab.
* Cobinamide => Adenosyl cobinamide. ATP + Cobinamide <=> Triphosphate + Adenosyl cobinamide (R07268, EC 2.5.1.17). Catalysed by cob(I)alamin adenosyltransferase: mmab.

This pathway is Porphyrin metabolism - Eucyclogobius newberryi (tidewater goby).
KEGG pathway eny00860
Class: Metabolism > Metabolism of cofactors and vitamins
